Glycolysis / Gluconeogenesis in Enterobacter sp. 638
Subsystem of KBase model GCF_000016325.1, a genome-scale metabolic model of Enterobacter sp. 638. It holds 23 reactions and 40 genes.
The model file names no subsystems; reactions are grouped by the subsystem or pathway that their identifiers have in BiGG, VMH, KEGG or MetaCyc, so a group may be only a fragment of its pathway.

- ATP + Oxaloacetate → ADP + CO2 + Phosphoenolpyruvate in the cytosol. ATP:oxaloacetate carboxy-lyase (transphosphorylating;phosphoenolpyruvate-forming) (EC 4.1.1.49), encoded by ENT638_RS19655. KEGG R00341.
- ATP + Pyruvate ⇌ ADP + Phosphoenolpyruvate + H+ in the cytosol. ATP:pyruvate 2-O-phosphotransferase (EC 2.7.1.40), encoded by ENT638_RS09160 and ENT638_RS12490. KEGG R00200.
- 2-Phospho-D-glycerate ⇌ H2O + Phosphoenolpyruvate in the cytosol. 2-phospho-D-glycerate hydro-lyase (phosphoenolpyruvate-forming) (EC 4.2.1.11), encoded by ENT638_RS16705. KEGG R00658.
- H2O + Salicin-6P → beta-D-Glucose 6-phosphate + Saligenin in the cytosol. Salicin 6-phosphate glucohydrolase (EC 3.2.1.86), encoded by ENT638_RS16485 or (ENT638_RS15435 and ENT638_RS06865 and ENT638_RS17165 and ENT638_RS20430 and ENT638_RS14140). KEGG R05134.
- beta-D-Glucose 6-phosphate ⇌ D-fructose-6-phosphate in the cytosol. beta-D-Glucose 6-phosphate ketol-isomerase (EC 5.3.1.9), encoded by ENT638_RS01250. KEGG R03321.
- ATP + beta-D-Glucose ⇌ ADP + H+ + beta-D-Glucose 6-phosphate in the cytosol. ATP:beta-D-glucose 6-phosphotransferase (EC 2.7.1.1, 2.7.1.2), encoded by ENT638_RS15075. KEGG R01600.
- D-glucose-6-phosphate ⇌ beta-D-Glucose 6-phosphate in the cytosol. alpha-D-Glucose 6-phosphate ketol-isomerase (EC 5.1.3.15, 5.3.1.9), encoded by ENT638_RS01250. KEGG R02739.
- NAD + Phosphate + Glyceraldehyde3-phosphate ⇌ NADH + H+ + 1,3-Bisphospho-D-glycerate in the cytosol. D-Glyceraldehyde-3-phosphate:NAD+ oxidoreductase(phosphorylating) (EC 1.2.1.12, 1.2.1.59), encoded by ENT638_RS10120 and ENT638_RS08700. KEGG R01061.
- ATP + 3-Phosphoglycerate ⇌ ADP + 1,3-Bisphospho-D-glycerate in the cytosol. ATP:3-phospho-D-glycerate 1-phosphotransferase (EC 2.7.2.3), encoded by ENT638_RS17255. KEGG R01512.
- H2O + 1,3-Bisphospho-D-glycerate → Phosphate + H+ + 3-Phosphoglycerate in the cytosol. 3-Phospho-D-glyceroyl phosphate phosphohydrolase (EC 3.6.1.7), encoded by ENT638_RS07720. KEGG R01515.
- 2-Phospho-D-glycerate ⇌ 3-Phosphoglycerate in the cytosol. 2-Phospho-D-glycerate 2,3-phosphomutase (EC 5.4.2.1, 5.4.2.11, 5.4.2.12), encoded by (ENT638_RS06560 and ENT638_RS02910) or ENT638_RS00655. KEGG R01518.
- NAD + L-Lactate ⇌ NADH + Pyruvate + H+ in the cytosol. (S)-Lactate:NAD+ oxidoreductase (EC 1.1.1.27), encoded by ENT638_RS10360 and ENT638_RS00690. KEGG R00703.
- Pyruvate + TPP + H+ → CO2 + 2-Hydroxyethyl-ThPP in the cytosol. pyruvate:thiamin diphosphate acetaldehydetransferase (decarboxylating) (EC 1.2.4.1, 2.2.1.6, 4.1.1.1), encoded by ENT638_RS15085 or (ENT638_RS03250 and ENT638_RS00140 and ENT638_RS20700 and ENT638_RS20705 and ENT638_RS03245 and ENT638_RS00135) or ENT638_RS10485 or ENT638_RS03425. KEGG R00014.
- Lipoamide + 2-Hydroxyethyl-ThPP ⇌ TPP + S-Acetyldihydrolipoamide in the cytosol. 2-(alpha-Hydroxyethyl)thiamine diphosphate:lipoamide (EC 1.2.4.1), encoded by ENT638_RS03425. KEGG R03270.
- TPP + Acetaldehyde ⇌ 2-Hydroxyethyl-ThPP in the cytosol. rxn00544 (EC 4.1.1.1), encoded by ENT638_RS15085. KEGG R00755.
- Acetyl-CoA + Dihydrolipoamide ⇌ CoA + S-Acetyldihydrolipoamide in the cytosol. acetyl-CoA:enzyme N6-(dihydrolipoyl)lysine S-acetyltransferase (EC 2.3.1.12), encoded by ENT638_RS03430. KEGG R02569.
- Glyceraldehyde3-phosphate ⇌ Glycerone-phosphate in the cytosol. D-glyceraldehyde-3-phosphate aldose-ketose-isomerase (EC 5.3.1.1), encoded by ENT638_RS20925. KEGG R01015.
- ADPglucose + glycogen(n-1) ⇌ ADP + Glycogen in the cytosol. glycogen synthase (ADPGlc) (EC 2.4.1.21), encoded by ENT638_RS19760.
- H2O + Arbutin-6P → Quinol + beta-D-Glucose 6-phosphate in the cytosol. Arbutin 6-phosphate glucohydrolase (EC 3.2.1.86), encoded by ENT638_RS16485 or (ENT638_RS15435 and ENT638_RS06865 and ENT638_RS17165 and ENT638_RS20430 and ENT638_RS14140). KEGG R05133.
- NAD + Ethanol ⇌ NADH + H+ + Acetaldehyde in the cytosol. Ethanol:NAD+ oxidoreductase (EC 1.1.1.1, 1.1.1.71), encoded by ENT638_RS00750 and ENT638_RS18815 and ENT638_RS11885. KEGG R00754.
- ATP + CoA + Acetate ⇌ PPi + AMP + Acetyl-CoA + H+ in the cytosol. Acetate:CoA ligase (AMP-forming) (EC 6.2.1.1), encoded by ENT638_RS01475. KEGG R00235.
- Glucose-1-phosphate ⇌ D-glucose-6-phosphate in the cytosol. alpha-D-Glucose 1-phosphate 1,6-phosphomutase (EC 5.4.2.2, 5.4.2.5), encoded by ENT638_RS13680 and ENT638_RS06320. KEGG R08639.
- D-Glucose ⇌ beta-D-Glucose in the cytosol. D-glucose 1-epimerase (EC 5.1.3.3), encoded by ENT638_RS06565. KEGG R01602.

Genes: ENT638_RS19655, ENT638_RS03425, ENT638_RS15085, ENT638_RS09160, ENT638_RS12490, ENT638_RS16485, ENT638_RS15435, ENT638_RS06865, ENT638_RS17165, ENT638_RS20430, ENT638_RS14140, ENT638_RS10120, ENT638_RS08700, ENT638_RS01250, ENT638_RS10360, ENT638_RS00690, ENT638_RS20925, ENT638_RS19760, ENT638_RS03430, ENT638_RS15075, ENT638_RS17255, ENT638_RS06560, ENT638_RS02910, ENT638_RS00655, ENT638_RS07720, ENT638_RS00750, ENT638_RS18815, ENT638_RS11885, ENT638_RS03250, ENT638_RS00140, ENT638_RS20700, ENT638_RS20705, ENT638_RS03245, ENT638_RS00135, ENT638_RS10485, ENT638_RS16705, ENT638_RS01475, ENT638_RS13680, ENT638_RS06320, ENT638_RS06565